NAD(+) biosynthesis in Azorhizobium caulinodans ORS 571

Class: Cofactor biosynthesis. Proteins placed by automatic annotation (unreviewed entries).

Sub-pathway: iminoaspartate from L-aspartate (dehydrogenase route)
Step 1 of 1: aspartate dehydrogenase (EC 1.4.1.21). Genes: nadX (AZC_4388, A8HW36)
  L-aspartate + NAD(+) + H2O = oxaloacetate + NH4(+) + NADH + H(+) [RHEA:11788]
  L-aspartate + NADP(+) + H2O = oxaloacetate + NH4(+) + NADPH + H(+) [RHEA:11784]

Sub-pathway: nicotinate D-ribonucleotide from nicotinate
Step 1 of 1: nicotinate phosphoribosyltransferase (EC 6.3.4.21). Genes: pncB (AZC_3377, A8II93)
  5-phospho-alpha-D-ribose 1-diphosphate + nicotinate + ATP + H2O = nicotinate beta-D-ribonucleotide + ADP + phosphate + diphosphate [RHEA:36163]

Sub-pathway: nicotinate D-ribonucleotide from quinolinate
Step 1 of 1: nicotinate-nucleotide diphosphorylase (carboxylating) (EC 2.4.2.19). Genes: AZC_2468 (A8IA61)
  nicotinate beta-D-ribonucleotide + CO2 + diphosphate = quinolinate + 5-phospho-alpha-D-ribose 1-diphosphate + 2 H(+) [RHEA:12733]

Sub-pathway: deamido-NAD(+) from nicotinate D-ribonucleotide
Step 1 of 1: nicotinate-nucleotide adenylyltransferase (EC 2.7.7.18). Genes: nadD (AZC_4137, A8HS42)
  nicotinate beta-D-ribonucleotide + ATP + H(+) = deamido-NAD(+) + diphosphate [RHEA:22860]

Sub-pathway: NAD(+) from deamido-NAD(+) (L-Gln route)
Step 1 of 1: NAD(+) synthase (glutamine-hydrolyzing) (EC 6.3.5.1). Genes: nadE (AZC_0913, A8HU69)
  deamido-NAD(+) + L-glutamine + ATP + H2O = L-glutamate + AMP + diphosphate + NAD(+) + H(+) [RHEA:24384]
